# protein > synthesis > ribosomal protein > eukaryotic > 60S subunit > L23

Organism: Physcomitrium patens
Source: MapMan bin assignment (MapMan 3, cosmoss V1.6)

Genes assigned to this bin (8):
Pp1s114_79V6.1 Pp1s15_152V6.1 Pp1s16_112V6.1 Pp1s280_69V6.1 Pp1s62_133V6.1 Pp1s62_136V6.1 Pp1s73_232V6.1 Pp1s73_232V6.2

Identifier: 29.2.1.2.2.23
Parent bin: protein > synthesis > ribosomal protein > eukaryotic > 60S subunit
